MapMan bin: RNA processing > RNA 3'-end processing > snRNA maturation > DSP snRNA processing complex
Species: Micromonas commoda
Database: MapMan bin assignment (PLAZA 5.0)
Identifier: 16.3.2.1
Parent bin: RNA processing > RNA 3'-end processing > snRNA maturation
Child terms with annotated genes: RNA processing > RNA 3'-end processing > snRNA maturation > DSP snRNA processing complex > nuclease component CPSF73-I (1)

RNA processing > RNA 3'-end processing > snRNA maturation > DSP snRNA processing complex > nuclease component CPSF73-I (1):
MCO04G421
